Organism: Ramlibacter rhizophilus. Proteins placed by automatic annotation (unreviewed entries).

Sub-pathway: malonyl-CoA from acetyl-CoA
Step 1 of 1: biotin carboxylase (EC 6.3.4.14). Genes: accC (EZ242_09260, A0A4Z0BQI5)
  N(6)-biotinyl-L-lysyl-[protein] + hydrogencarbonate + ATP = N(6)-carboxybiotinyl-L-lysyl-[protein] + ADP + phosphate + H(+) [RHEA:13501]
Step 1 of 1: acetyl-CoA carboxytransferase (EC 2.1.3.15). Genes: accD (EZ242_20925, A0A4Z0BDM2), accA (EZ242_02665, A0A4Z0C2H3)
  N(6)-carboxybiotinyl-L-lysyl-[protein] + acetyl-CoA = N(6)-biotinyl-L-lysyl-[protein] + malonyl-CoA [RHEA:54728]

Pathway: malonyl-CoA biosynthesis (lipid metabolism) in Ramlibacter rhizophilus.
